# Phenylalanine metabolism - Polaromonas vacuolata
KEGG pathway pvac00360
Organism: Polaromonas vacuolata (Prokaryotes > Bacteria > Betaproteobacteria > Polaromonas)
Derived from the reference map by orthology, which does not show that the pathway is active here.
Class: Metabolism > Amino acid metabolism

## Reactions
* 2-(1,2-Epoxy-1,2-dihydrophenyl)acetyl-CoA <=> 2-Oxepin-2(3H)-ylideneacetyl-CoA (R09837, EC 5.3.3.18). Catalysed by 2-(1,2-epoxy-1,2-dihydrophenyl)acetyl-CoA isomerase: paaG (HC248_00808).
* 3-Oxo-5,6-dehydrosuberyl-CoA => 5-Carboxy-2-pentenoyl-CoA. 3-Oxo-5,6-dehydrosuberyl-CoA + CoA <=> 5-Carboxy-2-pentenoyl-CoA + Acetyl-CoA (R09839, EC 2.3.1.223). Catalysed by 2-(1,2-epoxy-1,2-dihydrophenyl)acetyl-CoA isomerase: paaG.
* 5-Carboxy-2-pentenoyl-CoA => (3S)-3-Hydroxyadipyl-CoA. 5-Carboxy-2-pentenoyl-CoA + H2O <=> (3S)-3-Hydroxyadipyl-CoA (R06942, EC 4.2.1.17). Catalysed by enoyl-CoA hydratase: echA8_2 (HC248_02774).
* (3S)-3-Hydroxyadipyl-CoA => 3-Oxoadipyl-CoA. (3S)-3-Hydroxyadipyl-CoA + NAD+ <=> 3-Oxoadipyl-CoA + NADH + H+ (R06941, EC 1.1.1.157). Catalysed by 3-hydroxybutyryl-CoA dehydrogenase: paaH (HC248_01643).
* Phenyllactate <=> Phenylpyruvate. Phenyllactate + NAD+ <=> Phenylpyruvate + NADH + H+ (R01370, EC 1.1.1.237). Catalysed by hydroxycarboxylate dehydrogenase B: hcxB_2 (HC248_02881).
* Phenylpyruvate <=> L-Phenylalanine. L-Phenylalanine + 2-Oxoglutarate <=> Phenylpyruvate + L-Glutamate (R00694, EC 2.6.1.57, 2.6.1.9). Catalysed by histidinol-phosphate aminotransferase: hisC (HC248_02567), hisC2 (HC248_02910); aromatic-amino-acid transaminase: tyrB (HC248_02390).
* D-Phenylalanine => Phenylpyruvate. D-Phenylalanine + H2O + Quinone <=> Phenylpyruvate + Ammonia + Hydroquinone (R01374, EC 1.4.5.1). Catalysed by D-amino-acid dehydrogenase: dadA1_1 (HC248_00038), dadA1_2 (HC248_02216), dadA1_3 (HC248_03246).
* D-Phenylalanine <=> Phenylpyruvate. D-Phenylalanine + 2-Oxoglutarate <=> Phenylpyruvate + D-Glutamate (R01582, EC 2.6.1.21). Catalysed by D-alanine transaminase: dat (HC248_00183).
* 2-Phenylacetamide => Phenylacetic acid. 2-Phenylacetamide + H2O <=> Phenylacetic acid + Ammonia (R02540, EC 3.5.1.4). Catalysed by amidase: gatA_2 (HC248_00920), gatA_4 (HC248_03321).
* L-Phenylalanine => 2-Phenylacetamide. L-Phenylalanine + Oxygen <=> 2-Phenylacetamide + CO2 (R00698, EC 1.11.1.21). Catalysed by catalase-peroxidase: katG (HC248_00124).
* L-Phenylalanine => L-Tyrosine. Tetrahydrobiopterin + L-Phenylalanine + Oxygen <=> Dihydrobiopterin + L-Tyrosine + H2O (R01795, EC 1.14.16.1). Catalysed by phenylalanine-4-hydroxylase: phhA (HC248_03128).
* Phenyllactate <=> Phenylpyruvate. Phenyllactate + NADP+ <=> Phenylpyruvate + NADPH + H+ (R01371, EC 1.1.1.237). Catalysed by hydroxycarboxylate dehydrogenase B: hcxB_2.

## Compounds on the reference map, across all species
Pyruvate; Acetyl-CoA; Succinate; L-Phenylalanine; L-Tyrosine; Acetaldehyde; Succinyl-CoA; Fumarate; Phenylpyruvate; trans-Cinnamate; Benzoyl-CoA; Phenylacetyl-CoA; 2-Hydroxy-2,4-pentadienoate; Phenylacetaldehyde; 4-Hydroxyphenylacetate; 3-(2-Hydroxyphenyl)propanoate; trans-2-Hydroxycinnamate; alpha-Oxo-benzeneacetic acid; 3-Oxoadipyl-CoA; D-Phenylalanine; 2-Phenylacetamide; 2-Hydroxy-3-phenylpropenoate; N-Acetyl-L-phenylalanine; 4-Hydroxy-2-oxopentanoate; 3-(2,3-Dihydroxyphenyl)propanoate; Phenylacetylglutamine; 2-Hydroxy-6-oxonona-2,4-diene-1,9-dioate; Phenethylamine; 3-Hydroxyphenylacetate; Phenylacetylglycine; Phenyllactate; Phenylpropanoate; 2-Hydroxyphenylacetate; Phenylethyl alcohol; 2,6-Dihydroxyphenylacetate; Phenylacetic acid; 3-(3-Hydroxyphenyl)propanoic acid; cis-3-(Carboxy-ethyl)-3,5-cyclo-hexadiene-1,2-diol; trans-3-Hydroxycinnamate; cis-3-(3-Carboxyethenyl)-3,5-cyclohexadiene-1,2-diol; trans-2,3-Dihydroxycinnamate; 2-Hydroxy-6-ketononatrienedioate; 5-Carboxy-2-pentenoyl-CoA; (3S)-3-Hydroxyadipyl-CoA; Phenylglyoxylyl-CoA; 3-Oxo-5,6-dehydrosuberyl-CoA; 3-Oxo-5,6-dehydrosuberyl-CoA semialdehyde; 2-Oxepin-2(3H)-ylideneacetyl-CoA; 2-(1,2-Epoxy-1,2-dihydrophenyl)acetyl-CoA

## Related pathways
* Glycolysis / Gluconeogenesis; Citrate cycle (TCA cycle); Tyrosine metabolism; Benzoate degradation; Phenylalanine, tyrosine and tryptophan biosynthesis; Styrene degradation
